(R)-pantothenate biosynthesis in Silvimonas terrae

Class: Cofactor biosynthesis. Proteins placed by automatic annotation (unreviewed entries).

Sub-pathway: (R)-pantoate from 3-methyl-2-oxobutanoate
Step 1 of 2: 3-methyl-2-oxobutanoate hydroxymethyltransferase (EC 2.1.2.11). Genes: panB (HNQ50_002231, A0A840RH04)
  (6R)-5,10-methylene-5,6,7,8-tetrahydrofolate + 3-methyl-2-oxobutanoate + H2O = 2-dehydropantoate + (6S)-5,6,7,8-tetrahydrofolate [RHEA:11824]

Sub-pathway: beta-alanine from L-aspartate
Step 1 of 1: aspartate 1-decarboxylase (EC 4.1.1.11). Genes: panD (HNQ50_002101, A0A840RGL9)
  L-aspartate + H(+) = beta-alanine + CO2 [RHEA:19497]

Sub-pathway: (R)-pantothenate from (R)-pantoate and beta-alanine
Step 1 of 1: pantoate--beta-alanine ligase (AMP-forming) (EC 6.3.2.1). Genes: panC (HNQ50_002229, A0A840RDE3)
  (R)-pantoate + beta-alanine + ATP = (R)-pantothenate + AMP + diphosphate + H(+) [RHEA:10912]
